Chromatin organisation > post-translational histone modification > histone deacetylation > HD2 histone deacetylase
Saccharum spontaneum, MapMan bin assignment (PLAZA 5.0)

Identifier: 12.3.2.2
Parent bin: Chromatin organisation > post-translational histone modification > histone deacetylation

Genes assigned to this bin (9):
- Sspon.07G0000240-2C
- Sspon.07G0003330-1A
- Sspon.03G0000710-1A
- Sspon.08G0018240-2D
- Sspon.08G0018250-1B
- Sspon.03G0000710-2C
- Sspon.08G0018240-1B
- Sspon.07G0003330-2B
- Sspon.07G0003330-3D
